Flagellar assembly - Chlamydia pneumoniae TW-183
KEGG pathway cpt02040
Organism: Chlamydia pneumoniae TW-183 (Prokaryotes > Bacteria > Chlamydiota > Chlamydia)
Genes are placed on KEGG's reference pathway by orthology. The organism may not use every step.
Class: Cellular Processes > Cell motility

## Genes
CpB0889: flagellar motor switch protein [K02409]
CpB0888: hypothetical protein [K02411]
CpB0887: H+-transporting ATP synthase alpha chain [K02412; EC 7.4.2.8]
fliN (CpB0731): flagellar motor switch protein [K02417]
CpB0373: flagellar secretion protein [K02400]
CpB0784: sigma factor 70 [K03086]
CpB0799: sigma factor 54 [K03092]
CpB0372: transcription initiation factor sigmaD protein [K02405]
